Type IX secretion/gliding motility system in Euzebyella marina RN62

Genome GCF_003687485.1 (Bacteroidota); 14 of 17 orthologous groups present.

- PorK, Type IX secretion system/gliding motility periplasmic component PorK/GldK, forms PorK-PorN ring (COG6063): D1013_RS17855 (WP_121850118.1, 451 aa)
- PorL, Type IX secretion system/gliding motility motor stator component PorL/GldL (COG6064): D1013_RS17850 (WP_121850117.1, 217 aa)
- PorM, Type IX secretion system/gliding motility motor rotor component PorM/GldM (COG6065): D1013_RS17845 (WP_121850116.1, 515 aa)
- PorN, Type IX secretion system/gliding motility periplasmic component PorN/GldN, forms PorK-PorN ring (COG6066): D1013_RS17840 (WP_121850115.1, 300 aa)
- PorP, Outer membrane porin, includes type IX secretion system component PorP/SprF (COG6067): D1013_RS01000 (WP_121847111.1, 317 aa), D1013_RS01010 (WP_121847113.1, 704 aa), D1013_RS01115 (WP_225621378.1, 308 aa), D1013_RS04030 (WP_121847664.1, 337 aa), D1013_RS04065 (WP_317125492.1, 330 aa), D1013_RS06515 (WP_121848095.1, 319 aa), D1013_RS06555 (WP_121848102.1, 316 aa), D1013_RS08965 (WP_121848498.1, 294 aa), D1013_RS09475 (WP_121848594.1, 294 aa), D1013_RS11210 (WP_121848918.1, 571 aa), D1013_RS12995 (WP_121849242.1, 636 aa), D1013_RS15705 (WP_121850763.1, 312 aa), D1013_RS15720 (WP_121849734.1, 312 aa), D1013_RS17350 (WP_121850028.1, 314 aa), D1013_RS18280 (WP_225621408.1, 306 aa)
- PorT, Type IX secretion system outer membrane porin PorT/SprT, contains beta-barrel domain (COG6069): D1013_RS01815 (WP_121847258.1, 184 aa), D1013_RS03685 (WP_121847598.1, 229 aa), D1013_RS05890 (WP_121847984.1, 239 aa), D1013_RS14940 (WP_121849591.1, 196 aa), D1013_RS19080 (WP_121850345.1, 193 aa)
- PorV, Type IX secretion system outer membrane component PorV/LptO (COG6071): D1013_RS05095 (WP_121847846.1, 383 aa)
- PorW, Type IX secretion system component PorW/SprE, contains TPR repeats (COG6072): D1013_RS01300 (WP_121847164.1, 851 aa)
- Plug, Type IX secretion system periplasmic plug component (COG6074): D1013_RS05945 (WP_121847995.1, 414 aa)
- PorX, Response regulator PorX of type IX secretion system, combines REC and PglZ domains (COG6076): D1013_RS11830 (WP_121849029.1, 513 aa)
- SprA, Type IX secretion system outer membrane translocon component Sov/SprA (COG6073): D1013_RS03895 (WP_121847639.1, 2374 aa)
- SprB, Cell surface protein, contains SprB repeat of type IX secretion system (COG6075): D1013_RS01005 (WP_121847112.1, 4855 aa), D1013_RS06400 (WP_121848077.1, 689 aa), D1013_RS14335 (WP_121849487.1, 2922 aa), D1013_RS15750 (WP_121849740.1, 4236 aa)
- CTD-A, Type IX system secreted protein, contains C-terminal sorting domain type A (COG6083): D1013_RS01970 (WP_162987783.1, 161 aa), D1013_RS03745 (WP_121847610.1, 111 aa), D1013_RS04365 (WP_121847722.1, 527 aa), D1013_RS04370 (WP_162987804.1, 165 aa), D1013_RS07080 (WP_121848195.1, 2318 aa), D1013_RS10095 (WP_121848712.1, 834 aa), D1013_RS10555 (WP_225621473.1, 866 aa), D1013_RS18665 (WP_121850268.1, 1262 aa), D1013_RS18905 (WP_121850313.1, 569 aa), D1013_RS19210 (WP_121850369.1, 900 aa), D1013_RS19430 (WP_121850407.1, 102 aa), D1013_RS19435 (WP_121850408.1, 108 aa)
- CTD-B, Type IX system secreted protein, contains C-terminal sorting domain type B (COG6085): D1013_RS01005 (WP_121847112.1, 4855 aa), D1013_RS01015 (WP_225621382.1, 752 aa), D1013_RS01120 (WP_240467924.1, 2741 aa), D1013_RS04060 (WP_121847669.1, 1228 aa), D1013_RS06030 (WP_121848012.1, 382 aa), D1013_RS06510 (WP_121848094.1, 1026 aa), D1013_RS06550 (WP_317125496.1, 671 aa), D1013_RS08960 (WP_121848497.1, 1764 aa), D1013_RS09470 (WP_162987870.1, 1586 aa), D1013_RS14335 (WP_121849487.1, 2922 aa), D1013_RS15715 (WP_162987926.1, 1646 aa), D1013_RS15750 (WP_121849740.1, 4236 aa), D1013_RS15765 (WP_121849743.1, 482 aa), D1013_RS16300 (WP_121849841.1, 1049 aa), D1013_RS16445 (WP_121849866.1, 473 aa), D1013_RS16450 (WP_225621418.1, 583 aa), D1013_RS17345 (WP_121850027.1, 959 aa), D1013_RS18275 (WP_121850199.1, 2315 aa), D1013_RS20295 (WP_162987822.1, 1163 aa)
Not found in this genome: PorQ (COG6068), PorU (COG6070), CTD-C (COG6086)
